Organism: Acinetobacter defluvii. Proteins placed by automatic annotation (unreviewed entries).

Member: 3-hydroxyisobutyrate dehydrogenase (EC 1.1.1.31). Genes: mmsB (DJ533_09270, A0A2S2FCR1)
  3-hydroxy-2-methylpropanoate + NAD(+) = 2-methyl-3-oxopropanoate + NADH + H(+) [RHEA:17681]

Pathway: L-valine degradation (amino-acid degradation) in Acinetobacter defluvii.
